Organism: Chara braunii
Source: MapMan bin assignment (PLAZA 5.0)

Genes assigned to this bin (1):
- CBR_g8586

MapMan bin: Protein translocation > nucleus > nucleocytoplasmic transport > cargo receptor activities > transport karyopherin (XPO4)
Identifier: 23.5.1.2.12
Parent bin: Protein translocation > nucleus > nucleocytoplasmic transport > cargo receptor activities
